Fe-Mo cofactor biosynthesis in Thiocapsa marina 5811

Class: Cofactor biosynthesis. Proteins placed by automatic annotation (unreviewed entries).

Other members. Genes: ThimaDRAFT_2754 (F9UCV2), ThimaDRAFT_3691 (F9UFI8), ThimaDRAFT_4655 (F9UIA2), ThimaDRAFT_4656 (F9UIA3)
